Selenocysteinyl-tRNA(Sec) biosynthesis in Microcella frigidaquae

Class: Aminoacyl-tRNA biosynthesis. Proteins placed by automatic annotation (unreviewed entries).

Sub-pathway: L-seryl-tRNA(Sec) from L-serine and tRNA(Sec)
Step 1 of 1: serine--tRNA ligase (EC 6.1.1.11). Genes: serS (BJ959_001363, A0A840XM01)
  tRNA(Sec) + L-serine + ATP = L-seryl-tRNA(Sec) + AMP + diphosphate + H(+) [RHEA:42580]
  tRNA(Ser) + L-serine + ATP = L-seryl-tRNA(Ser) + AMP + diphosphate + H(+) [RHEA:12292]
